Organism: Avicennia marina
Source: MapMan bin assignment (PLAZA 5.0)

Complex (3):
MSTRG.15400, MSTRG.18732, MSTRG.10202

Channel (2):
MSTRG.17901, MSTRG.18544

Co-chaperone (2):
MSTRG.1535, MSTRG.22462

AAA-ATPase motor complex (8):
MSTRG.7078, MSTRG.26898, MSTRG.23840, MSTRG.11382, MSTRG.9628, MSTRG.23019, MSTRG.9480, MSTRG.23447

Redox regulon complex (4):
MSTRG.11792, MSTRG.13845, MSTRG.8727, MSTRG.8728

Regulatory factor (2):
MSTRG.25096, MSTRG.4258

Interconnecting (1):
MSTRG.25876

MapMan bin: Protein translocation > chloroplast > inner envelope TIC translocation system
Identifier: 23.1.3
Parent bin: Protein translocation > chloroplast
Child terms with annotated genes: Protein translocation > chloroplast > inner envelope TIC translocation system > TIC-20 complex (3); Protein translocation > chloroplast > inner envelope TIC translocation system > translocation channel (Tic110) (2); Protein translocation > chloroplast > inner envelope TIC translocation system > co-chaperone (Tic40) (2); Protein translocation > chloroplast > inner envelope TIC translocation system > AAA-ATPase motor complex (8); Protein translocation > chloroplast > inner envelope TIC translocation system > redox regulon complex (4); Protein translocation > chloroplast > inner envelope TIC translocation system > regulatory factor (Tic22) (2); Protein translocation > chloroplast > inner envelope TIC translocation system > TOC-TIC interconnecting protein (Tic236) (1)
